Quorum sensing - Pseudomonas tritici
KEGG pathway ptrt02024
Organism: Pseudomonas tritici (Prokaryotes > Bacteria > other Gammaproteobacteria > Pseudomonas)
Projected from a reference pathway through KEGG orthologs, so not all of it need apply to this organism.
Class: Cellular Processes > Cellular community - prokaryotes

Interactions and regulation (reference wiring, genes placed by orthology):
- Key: -> activation, -| inhibition, => induced expression, =| repressed expression, --- binding, -+- dissociation, ..> indirect effect, -/- lost interaction, ... state change.
- HU722_0016530 [rhlI] is linked to HU722_0016525 [rhlR] via N-Butyryl-L-homoserine lactone
- HU722_0016525 [rhlR] =| trpE; HU722_0026815 [trpG]
- HU722_0016525 [rhlR] => HU722_0016530 [rhlI]; HU722_0016525 [rhlR]; HU722_0027445 [rhlA]; HU722_0016520 [rhlB]
- HU722_0016525 [rhlR] => HU722_0011325 [aroF]/HU722_0009470 [aroF]/HU722_0009565 [aroF]
- HU722_0020575 [qseC] -> HU722_0020580 [qseB]; HU722_0009345 [kdpE] (phosphorylation)
- crp/HU722_0002025 [crp]/HU722_0008630 [crp] => zur
- HU722_0018740 [toxJ] => ribA; ribD; HU722_0012325 [TC.BAT2]/HU722_0012330 [TC.BAT2]/HU722_0008110 [TC.BAT2]; HU722_0014890 [mexH]; HU722_0014885 [mexI]; adeC

Genes:
- hfq (HU722_0003515): RNA chaperone Hfq [K03666]
- trpE (HU722_0026820): anthranilate synthase component I [K01657; EC 4.1.3.27]
- HU722_0026815: aminodeoxychorismate/anthranilate synthase component II [K01658; EC 4.1.3.27]
- HU722_0016530: GNAT family N-acetyltransferase [K13061; EC 2.3.1.184]
- HU722_0016525: autoinducer binding domain-containing protein [K18099]
- HU722_0027445: alpha/beta hydrolase [K18100; EC 2.4.1.-]
- HU722_0016520: glycosyltransferase [K18101; EC 2.4.1.-]
- HU722_0011325: 3-deoxy-7-phosphoheptulonate synthase [K01626; EC 2.5.1.54]
- HU722_0009470: 3-deoxy-7-phosphoheptulonate synthase [K01626; EC 2.5.1.54]
- HU722_0009565: 3-deoxy-7-phosphoheptulonate synthase class II [K01626; EC 2.5.1.54]
- HU722_0020575: sensor histidine kinase N-terminal domain-containing protein [K07645; EC 2.7.13.3]
- HU722_0020580: response regulator [K07666]
- HU722_0009345: response regulator [K07667]
- HU722_0009120: LuxR family transcriptional regulator [K07782]
- HU722_0011620: ABC transporter substrate-binding protein [K02055]
- HU722_0017330: ABC transporter substrate-binding protein [K02055]
- HU722_0026850: ABC transporter substrate-binding protein [K02055]
- HU722_0006610: extracellular solute-binding protein [K02055]
- HU722_0007145: ABC transporter substrate-binding protein [K02055]
- HU722_0010370: extracellular solute-binding protein [K02055]
- HU722_0011610: ABC transporter permease [K02053]
- HU722_0017320: ABC transporter permease subunit [K02053]
- HU722_0017325: ABC transporter permease [K02053]
- HU722_0026840: ABC transporter permease [K02053]
- HU722_0007130: ABC transporter permease [K02053]
- HU722_0010355: ABC transporter permease [K02053]
- HU722_0011615: ABC transporter permease [K02054]
- HU722_0026845: ABC transporter permease [K02054]
- HU722_0007135: ABC transporter permease [K02054]
- HU722_0010360: ABC transporter permease subunit [K02054]
- HU722_0011605: ABC transporter ATP-binding protein [K02052]
- HU722_0017315: ABC transporter ATP-binding protein [K02052]
- HU722_0026855: ABC transporter ATP-binding protein [K02052]
- HU722_0007140: ABC transporter ATP-binding protein [K02052]
- HU722_0010350: ABC transporter ATP-binding protein [K02052]
- HU722_0018135: ABC transporter substrate-binding protein [K01999]
- HU722_0018610: ABC transporter substrate-binding protein [K01999]
- HU722_0003670: branched-chain amino acid ABC transporter substrate-binding protein [K01999]
- HU722_0007810: branched-chain amino acid ABC transporter substrate-binding protein [K01999]
- HU722_0018145: branched-chain amino acid ABC transporter permease [K01997]
- HU722_0018615: branched-chain amino acid ABC transporter permease [K01997]
- HU722_0003675: branched-chain amino acid ABC transporter permease [K01997]
- livH (HU722_0007805): high-affinity branched-chain amino acid ABC transporter permease LivH [K01997]
- HU722_0018140: branched-chain amino acid ABC transporter permease [K01998]
- HU722_0018620: branched-chain amino acid ABC transporter permease [K01998]
- livM (HU722_0003680): high-affinity branched-chain amino acid ABC transporter permease LivM [K01998]
- HU722_0007800: high-affinity branched-chain amino acid ABC transporter permease LivM [K01998]
- HU722_0018150: ABC transporter ATP-binding protein [K01995]
- HU722_0018625: ABC transporter ATP-binding protein [K01995]
- HU722_0003685: ATP-binding cassette domain-containing protein [K01995]
- livG (HU722_0007795): high-affinity branched-chain amino acid ABC transporter ATP-binding protein LivG [K01995]
- HU722_0018130: ABC transporter ATP-binding protein [K01996]
- HU722_0018630: ABC transporter ATP-binding protein [K01996]
- HU722_0003690: ABC transporter ATP-binding protein [K01996]
- HU722_0007790: ABC transporter ATP-binding protein [K01996]
- HU722_0016680: AMP-binding protein [K01897; EC 6.2.1.3]
- fadD1 (HU722_0023065): long-chain-fatty-acid--CoA ligase FadD1 [K01897; EC 6.2.1.3]
- fadD2 (HU722_0023070): long-chain-fatty-acid--CoA ligase FadD2 [K01897; EC 6.2.1.3]
- HU722_0010070: AMP-binding protein [K01897; EC 6.2.1.3]
- crp (HU722_0026795): cAMP-activated global transcriptional regulator CRP [K10914]
- HU722_0002025: Crp/Fnr family transcriptional regulator [K10914]
- HU722_0008630: cyclic nucleotide-binding domain-containing protein [K10914]
- zur (HU722_0001385): zinc uptake transcriptional repressor Zur [K09823]
- HU722_0018740: helix-turn-helix transcriptional regulator [K20330]
- ribA (HU722_0026300): GTP cyclohydrolase II [K01497; EC 3.5.4.25]
- ribD (HU722_0026330): bifunctional diaminohydroxyphosphoribosylaminopyrimidine deaminase/5-amino-6-(5-phosphoribosylamino)uracil reductase RibD [K11752; EC 3.5.4.26, 1.1.1.193]
- HU722_0012325: DMT family transporter [K09936]
- HU722_0012330: DMT family transporter [K09936]
- HU722_0008110: DMT family transporter [K09936]
- HU722_0014890: efflux RND transporter periplasmic adaptor subunit [K18306]
- HU722_0014885: efflux RND transporter permease subunit [K18307]
- adeC (HU722_0007960): AdeC/AdeK/OprM family multidrug efflux complex outer membrane factor [K18139]
- HU722_0018970: ABC transporter substrate-binding protein [K02035]
- HU722_0009150: ABC transporter substrate-binding protein [K02035]
- HU722_0018965: ABC transporter permease [K02033]
- HU722_0009130: ABC transporter permease [K02033]
- HU722_0018960: ABC transporter permease [K02034]
- HU722_0009135: ABC transporter permease [K02034]
- HU722_0018955: ABC transporter ATP-binding protein [K02031]
- HU722_0009140: ABC transporter ATP-binding protein [K02031]
- HU722_0009145: ABC transporter ATP-binding protein [K02032]
- yidC (HU722_0000995): membrane protein insertase YidC [K03217]
- secE (HU722_0026670): preprotein translocase subunit SecE [K03073]
- secG (HU722_0025075): preprotein translocase subunit SecG [K03075]
- secY (HU722_0026505): preprotein translocase subunit SecY [K03076]
- yajC (HU722_0024240): preprotein translocase subunit YajC [K03210]
- secA (HU722_0023535): preprotein translocase subunit SecA [K03070; EC 7.4.2.8]
- ftsY (HU722_0027900): signal recognition particle-docking protein FtsY [K03110]
- secB (HU722_0002610): protein-export chaperone SecB [K03071]
- ffh (HU722_0023925): signal recognition particle protein [K03106; EC 3.6.5.4]
